# Vesicle trafficking > multi-pathway trafficking regulation > clathrin coated vesicle (CCV) machinery > TPLATE cargo co-adaptor complex > component TML

Organism: Chenopodium quinoa
Source: MapMan bin assignment (MapMan store resource 546)

Genes assigned to this bin (2):
- aur62033219-ra
- aur62021301-ra

Identifier: 22.5.1.7.2
Parent bin: Vesicle trafficking > multi-pathway trafficking regulation > clathrin coated vesicle (CCV) machinery > TPLATE cargo co-adaptor complex
